Organism: Pseudonocardia benzenivorans CB1190. Proteins placed by automatic annotation (unreviewed entries).

Other members. Genes: efp (Psed_3533, F4D050)

Pathway: polypeptide chain elongation (protein biosynthesis) in Pseudonocardia benzenivorans CB1190.
